# Chromatin organisation > post-translational histone modification > histone lysine methylation > class-I histone methyltransferase activities > PRC2 histone methylation complex

Organism: Medicago truncatula
Source: MapMan bin assignment (PLAZA 5.0)

Chromatin organisation > post-translational histone modification > histone lysine methylation > class-I histone methyltransferase activities > PRC2 histone methylation complex > VRN/FIS/EMF core subcomplexes (8):
Medtr1g028310, Medtr1g086980, Medtr1g090240, Medtr4g096880, Medtr5g013150, Medtr5g016870, Medtr7g055660, Medtr7g109560

Chromatin organisation > post-translational histone modification > histone lysine methylation > class-I histone methyltransferase activities > PRC2 histone methylation complex > associated protein factors (16):
Medtr1g046350 Medtr1g109230 Medtr2g031870 Medtr3g092670 Medtr4g077550 Medtr4g097130 Medtr4g127880 Medtr5g007980 Medtr5g015340 Medtr5g066440 Medtr6g081860 Medtr6g085190 Medtr8g015580 Medtr8g092810 Medtr8g106610 Medtr8g494240

Identifier: 12.3.3.2.1
Parent bin: Chromatin organisation > post-translational histone modification > histone lysine methylation > class-I histone methyltransferase activities
Child terms with annotated genes: Chromatin organisation > post-translational histone modification > histone lysine methylation > class-I histone methyltransferase activities > PRC2 histone methylation complex > VRN/FIS/EMF core subcomplexes (8); Chromatin organisation > post-translational histone modification > histone lysine methylation > class-I histone methyltransferase activities > PRC2 histone methylation complex > associated protein factors (16)
